DNA Replication

Organism: Caenorhabditis elegans
Source: Reactome R-CEL-69306; GO: DNA-templated DNA replication (GO:0006261)

Inferred computationally, by protein orthology, from the curated human pathway; names of forms and residue numbers follow that pathway's proteins.

References, PMID: 10966477, 11257218, 1536007, 8223461, 1579437, 12045100

Child pathways:
- DNA Replication Pre-Initiation
- Synthesis of DNA
- Strand-asynchronous mitochondrial DNA replication

Genes (sub-pathways included) (84): C7IVS4, F44B9.8, F52C6.3, R04F11.3, T07F10.5, T12C9.7, T24A6.1, cdc-6, cdk-2, cdt-1, crn-1, cul-1, cya-1, cye-1, div-1, dna-2, lig-1, mcm-10, mcm-2, mcm-3, mcm-4, mcm-5, mcm-6, mcm-7, mtss-1, orc-1, orc-2, orc-4, orc-5, pas-1, pas-2, pas-3, pas-4, pas-5, pas-6, pbs-1, pbs-2, pbs-3, pbs-4, pbs-5, pbs-7, pcn-1, pold-1, pold-2, pole-1, pole-2, pole-3, pole-4, polg-1, pri-1, pri-2, psf-1, psf-2, psf-3, rbx-1, rfc-1, rfc-2, rfc-3, rfc-4, rpa-2, rpn-1, rpn-11, rpn-12, rpn-13, rpn-2, rpn-3, rpn-5, rpn-6.1, rpn-7, rpn-8, rpn-9, rpom-1, rpt-1, rpt-2, rpt-3, rpt-4, rpt-5, rpt-6, skpt-1, skr-1, sld-5, twnk-1, ubq-1, ubq-2